(R)-mevalonate biosynthesis in Hyaloscypha hepaticicola

Class: Metabolic intermediate biosynthesis. Proteins placed by automatic annotation (unreviewed entries).

Sub-pathway: (R)-mevalonate from acetyl-CoA
Step 3 of 3: hydroxymethylglutaryl-CoA reductase (NADPH) (EC 1.1.1.34). Genes: NA56DRAFT_704222 (A0A2J6Q3V5)
  (R)-mevalonate + 2 NADP(+) + CoA = (3S)-3-hydroxy-3-methylglutaryl-CoA + 2 NADPH + 2 H(+) [RHEA:15989]
